XMP biosynthesis via de novo pathway in Phytohabitans suffuscus

Class: Purine metabolism. Proteins placed by automatic annotation (unreviewed entries).

Sub-pathway: XMP from IMP
Step 1 of 1: IMP dehydrogenase (EC 1.1.1.205). Genes: guaB_1 (Psuf_041450, A0A6F8YL46)
  IMP + NAD(+) + H2O = XMP + NADH + H(+) [RHEA:11708]
